MapMan bin: Photosynthesis > photorespiration > aminotransferase activities
Species: Beta vulgaris subsp. vulgaris
Database: MapMan bin assignment (MapMan store resource 534)
Identifier: 1.3.3
Parent bin: Photosynthesis > photorespiration
Child terms with annotated genes: Photosynthesis > photorespiration > aminotransferase activities > glutamate-glyoxylate transaminase (1); Photosynthesis > photorespiration > aminotransferase activities > serine-glyoxylate transaminase (1)

Photosynthesis > photorespiration > aminotransferase activities > glutamate-glyoxylate transaminase (1):
- bv6_148110_nuir

Photosynthesis > photorespiration > aminotransferase activities > serine-glyoxylate transaminase (1):
bv4_073470_iswc
